Fatty Acid Metabolism in Dehalogenimonas alkenigignens IP3 3
Subsystem of EMBL GEMs Dehalogenimonas alkenigignens IP3 3, a genome-scale metabolic model of Dehalogenimonas alkenigignens IP3 3. It holds 4 reactions.
The model file names no subsystems; reactions are grouped by the subsystem or pathway that their identifiers have in BiGG, VMH, KEGG or MetaCyc, so a group may be only a fragment of its pathway.

1. Palmitoyl CoA desaturase  n C160CoA   n C161CoA, EC 1.14.19.1
   H+ + NADPH + O2 + Palmitoyl-CoA (n-C16:0CoA) -> 2 H2O + Hexadecenoyl-CoA (n-C16:1CoA) + NADP+  (cytosol)

2. FAO11
   ATP + 8 CoA + 6 FAD + 7 H2O + Hexadecenoate (n-C16:1) + 7 NAD+ -> 8 Acetyl-CoA + AMP + 6 FADH2 + 7 H+ + 7 NADH + Diphosphate  (cytosol)

3. FAS200
   3 H+ + Malonyl-CoA + 2 NADPH + Octadecanoate (n-C18:0) -> CO2 + CoA + H2O + 2 NADP+ + Arachidic acid  (cytosol)

4. PLCD
   H2O + Phosphatidyl 1D myo inositol -> 1,2-Diacyl-sn-glycerol (dihexadecanoyl, n-C16:0) + H+ + 1D-myo-Inositol 1-phosphate  (cytosol)